Organism: Anaerobacillus arseniciselenatis. Proteins placed by automatic annotation (unreviewed entries).

Sub-pathway: GMP from XMP (L-Gln route)
Step 1 of 1: GMP synthase (glutamine-hydrolyzing) (EC 6.3.5.2). Genes: guaA (BKP35_05655, A0A1S2LU72)
  XMP + L-glutamine + ATP + H2O = GMP + L-glutamate + AMP + diphosphate + 2 H(+) [RHEA:11680]

Pathway: GMP biosynthesis (purine metabolism) in Anaerobacillus arseniciselenatis.
